Folate biosynthesis - Buceros rhinoceros silvestris (rhinoceros hornbill)
KEGG pathway brhi00790
Organism: Buceros rhinoceros silvestris (rhinoceros hornbill) (Eukaryotes > Animals > Birds > other Telluraves)
Genes are placed on KEGG's reference pathway by orthology. The organism may not use every step.
Class: Metabolism > Metabolism of cofactors and vitamins

Molybdenum cofactor biosynthesis, GTP => molybdenum cofactor (module M00880, partly present)
1. GTP => (8S)-3',8-Cyclo-7,8-dihydroguanosine 5'-triphosphate. GTP + S-Adenosyl-L-methionine + Reduced acceptor <=> (8S)-3',8-Cyclo-7,8-dihydroguanosine 5'-triphosphate + 5'-Deoxyadenosine + L-Methionine + Acceptor (R09394, EC 4.1.99.22). Catalysed by GTP 3',8-cyclase / cyclic pyranopterin monophosphate synthase: 104491187, 104496429.
2. (8S)-3',8-Cyclo-7,8-dihydroguanosine 5'-triphosphate => Precursor Z. (8S)-3',8-Cyclo-7,8-dihydroguanosine 5'-triphosphate + H2O <=> Precursor Z + Diphosphate (R11372, EC 4.6.1.17). Catalysed by GTP 3',8-cyclase / cyclic pyranopterin monophosphate synthase: 104491187, 104496429.
3. Precursor Z => Molybdopterin. Precursor Z + 2 Thiocarboxy-[sulfur-carrier protein] <=> Molybdopterin + 2 Sulfur-carrier protein (R09395, EC 2.8.1.12). Catalysed by molybdopterin synthase catalytic subunit: 104491989.
4. Molybdopterin => Adenylated molybdopterin. Reaction R09726. No gene is listed for this step.
5. Adenylated molybdopterin => Molybdoenzyme molybdenum cofactor. Reaction R09735. No gene is listed for this step.

Further reactions
- 7,8-Dihydroneopterin 3'-triphosphate => 7,8-Dihydroneopterin. 7,8-Dihydroneopterin 3'-triphosphate + 3 H2O <=> 7,8-Dihydroneopterin + 3 Orthophosphate (R04620, EC 3.1.3.1). Catalysed by alkaline phosphatase: ALPI (104497912).
- 7,8-Dihydroneopterin 3'-triphosphate => 6-Carboxy-5,6,7,8-tetrahydropterin. 7,8-Dihydroneopterin 3'-triphosphate + H2O <=> 6-Carboxy-5,6,7,8-tetrahydropterin + Acetaldehyde + Triphosphate (R09959, EC 4.1.2.50). Catalysed by 6-pyruvoyltetrahydropterin/6-carboxytetrahydropterin synthase: PTS (104499927).
- 7,8-Dihydroneopterin 3'-triphosphate => 6-Pyruvoyltetrahydropterin. 7,8-Dihydroneopterin 3'-triphosphate <=> 6-Pyruvoyltetrahydropterin + Triphosphate (R04286, EC 4.2.3.12). Catalysed by 6-pyruvoyltetrahydropterin/6-carboxytetrahydropterin synthase: PTS.
- 6-Pyruvoyltetrahydropterin => Tetrahydrobiopterin. Tetrahydrobiopterin + 2 NADP+ <=> 6-Pyruvoyltetrahydropterin + 2 NADPH + 2 H+ (R08208, EC 1.1.1.153). Catalysed by sepiapterin reductase: SPR (104490589).
- 6-Pyruvoyltetrahydropterin => 6-Lactoyl-5,6,7,8-tetrahydropterin. 6-Lactoyl-5,6,7,8-tetrahydropterin + NADP+ <=> 6-Pyruvoyltetrahydropterin + NADPH + H+ (R04285, EC 1.1.1.184, 1.1.1.21). Catalysed by aldehyde reductase: 104488149, 104490018, 104492657, 104498756, 104500011; carbonyl reductase 1: 104491315.
- 6-Lactoyl-5,6,7,8-tetrahydropterin => Tetrahydrobiopterin. Tetrahydrobiopterin + NADP+ <=> 6-Lactoyl-5,6,7,8-tetrahydropterin + NADPH + H+ (R01813, EC 1.1.1.153). Catalysed by sepiapterin reductase: SPR.
- Tetrahydrobiopterin => 4a-Hydroxytetrahydrobiopterin. L-Phenylalanine + Tetrahydrobiopterin + Oxygen <=> L-Tyrosine + 4a-Hydroxytetrahydrobiopterin (R07211, EC 1.14.16.1). Catalysed by phenylalanine-4-hydroxylase: PAH (104489201).
- 4a-Hydroxytetrahydrobiopterin => Dihydrobiopterin. 4a-Hydroxytetrahydrobiopterin <=> Dihydrobiopterin + H2O (R04734, EC 4.2.1.96). Catalysed by 4a-hydroxytetrahydrobiopterin dehydratase: PCBD1 (104495577), PCBD2 (104496359).
- Dihydrobiopterin <=> Tetrahydrobiopterin. Dihydrobiopterin + NADH + H+ <=> Tetrahydrobiopterin + NAD+ (R01793, EC 1.5.1.34). Catalysed by dihydropteridine reductase: QDPR (104490061).
- Tetrahydrobiopterin => 4a-Hydroxytetrahydrobiopterin. L-Tyrosine + Tetrahydrobiopterin + Oxygen <=> 3,4-Dihydroxy-L-phenylalanine + 4a-Hydroxytetrahydrobiopterin (R07212, EC 1.14.16.2). Catalysed by tyrosine 3-monooxygenase: 104488945, TH (104501461).
- Tetrahydrobiopterin => 4a-Hydroxytetrahydrobiopterin. L-Tryptophan + Tetrahydrobiopterin + Oxygen <=> 5-Hydroxy-L-tryptophan + 4a-Hydroxytetrahydrobiopterin (R07213, EC 1.14.16.4). Catalysed by tryptophan 5-monooxygenase: TPH1 (104497204).
- Dihydrobiopterin <=> Tetrahydrobiopterin. Dihydrobiopterin + NADPH + H+ <=> Tetrahydrobiopterin + NADP+ (R01794, EC 1.5.1.34). Catalysed by dihydropteridine reductase: QDPR.
- Sepiapterin => 7,8-Dihydrobiopterin. 7,8-Dihydrobiopterin + NADP+ <=> Sepiapterin + NADPH + H+ (R02975, EC 1.1.1.153, 1.1.1.184). Catalysed by sepiapterin reductase: SPR; carbonyl reductase 1: 104491315.
- 6-Pyruvoyltetrahydropterin => 6-(1'-Hydroxy-2'-oxopropyl)-tetrahydropterin. 6-(1'-Hydroxy-2'-oxopropyl)-tetrahydropterin + NADP+ <=> 6-Pyruvoyltetrahydropterin + NADPH + H+ (R11763, EC 1.1.1.153). Catalysed by sepiapterin reductase: SPR.
- 6-(1'-Hydroxy-2'-oxopropyl)-tetrahydropterin => Tetrahydrobiopterin. Tetrahydrobiopterin + NADP+ <=> 6-(1'-Hydroxy-2'-oxopropyl)-tetrahydropterin + NADPH + H+ (R11764, EC 1.1.1.21). Catalysed by aldehyde reductase: 104488149, 104490018, 104492657, 104498756, 104500011.
- THF-polyglutamate => Tetrahydrofolate. THF-polyglutamate + (n-1) H2O <=> Tetrahydrofolate + (n-1) L-Glutamate (R04242, EC 3.4.19.9). Catalysed by gamma-glutamyl hydrolase: GGH (104498174).
